One subsystem of EMBL GEMs Planktothrix paucivesiculata PCC 9631, a genome-scale metabolic model of Planktothrix paucivesiculata PCC 9631: 6 reactions and 3 genes.
The model file names no subsystems; reactions are grouped by the subsystem or pathway that their identifiers have in BiGG, VMH, KEGG or MetaCyc, so a group may be only a fragment of its pathway.

- H2O + 3'-AMP -> Adenosine + Phosphate in the cytosol. 3  nucleotidase  3  AMP (EC 3.1.3.6), encoded by WP_083621082.1.
- H2O + 3'-UMP -> Phosphate + Uridine in the cytosol. 3  nucleotidase  3  UMP (EC 3.1.3.6), encoded by WP_083621082.1.
- H2O + 3'-cmp -> Cytidine + Phosphate in the cytosol. 3  nucleotidase  3  cMP (EC 3.1.3.6), encoded by WP_083621082.1.
- H2O + 3'-GMP -> Guanosine + Phosphate in the cytosol. 3  nucleotidase  guanosine 3  phosphate (EC 3.1.3.6), encoded by WP_083621082.1.
- ATP + Deoxycytidine -> ADP + DCMP + H+ in the cytosol. Deoxycytidine kinase (EC 2.7.1.145, 2.7.1.213, 2.7.1.74), no gene assigned.
- 2 H2O + O2 + Urate -> Allantoin + CO2 + Hydrogen peroxide in the cytosol. Uricase (EC 1.7.3.3), encoded by WP_083621323.1 or WP_083622092.1.

Genes: WP_083621082.1, WP_083621323.1, WP_083622092.1

Subsystem: Nucleotides and nucleic acids